Butanoate metabolism in Peptostreptococcus stis DSM 17678
Subsystem of AGORA2 Peptostreptococcus stis DSM 17678, a genome-scale metabolic model of Peptostreptococcus stis DSM 17678, version 2.01. It holds 7 reactions and 4 genes.
Reactions are grouped by the subsystem they have in other AGORA2 strains.

reaction | equation | compartment | EC | gene rule | PMID
(S)-3-Hydroxybutanoyl-coa[c] 3-epimerase | (S)-3-hydroxybutanoyl-CoA(4-) ⇌ (R)-3-hydroxybutanoyl-CoA(4-) | cytoplasm | 5.1.2.3 | - | -
acyl-CoA dehydrogenase (butanoyl-CoA) | crotonoyl-CoA(4-) + H+ + NADH → Butanoyl-CoA + NAD+ | cytoplasm | - | g.2602.peg.1134 or g.2602.peg.79 | -
Butyryl-CoA:acetate CoA-transferase | Acetate + Butanoyl-CoA → Acetyl-CoA + Butyrate | cytoplasm | 2.8.3.8 | - | -
Butyrate kinase, reversible | ATP + Butyrate ⇌ ADP + Butanoyl phosphate | cytoplasm | 2.7.2.7 | g.2602.peg.1511 | -
Phosphate butyryltransferase (EC 2.3.1.19) | Butanoyl-CoA + phosphate ⇌ Butanoyl phosphate + CoA | cytoplasm | 2.3.1.19 | g.2602.peg.1603 | -
Conversion of crotonoyl-CoA to butyryl-CoA by Bcd-Etf complex | crotonoyl-CoA(4-) + Oxidized ferredoxin + 2 H+ + 2 NADH ⇌ Butanoyl-CoA + Reduced ferredoxin + 2 NAD+ | cytoplasm | - | - | -
Ferredoxin:NAD oxidoreductase, generating a proton motive force | Reduced ferredoxin [cytoplasm] + NAD+ [cytoplasm] ⇌ Oxidized ferredoxin [cytoplasm] + H+ [extracellular] + NADH [cytoplasm] | several | 1.18.1.3 | - | -